(R)-pantothenate biosynthesis in Hermanssonia centrifuga

Class: Cofactor biosynthesis. Proteins placed by automatic annotation (unreviewed entries).

Sub-pathway: (R)-pantoate from 3-methyl-2-oxobutanoate
Step 1 of 2: 3-methyl-2-oxobutanoate hydroxymethyltransferase (EC 2.1.2.11). Genes: PHLCEN_2v3727 (A0A2R6QBQ2), EW026_g7815 (A0A4S4K6K1)
  (6R)-5,10-methylene-5,6,7,8-tetrahydrofolate + 3-methyl-2-oxobutanoate + H2O = 2-dehydropantoate + (6S)-5,6,7,8-tetrahydrofolate [RHEA:11824]

Sub-pathway: (R)-pantothenate from (R)-pantoate and beta-alanine
Step 1 of 1: pantoate--beta-alanine ligase (AMP-forming) (EC 6.3.2.1). Genes: PHLCEN_2v7478 (A0A2R6NX17), EW026_g4868 (A0A4V3XA77)
  (R)-pantoate + beta-alanine + ATP = (R)-pantothenate + AMP + diphosphate + H(+) [RHEA:10912]
